A KEGG organism pathway
Organism: Bacteroides zhangwenhongii (Prokaryotes > Bacteria > Bacteroidota > Bacteroides)
Derived from the reference map by orthology, which does not show that the pathway is active here.
Only part of this genome's gene assignments is listed here.

Reactions
  D-Glucuronate <=> D-Fructuronate (R01482, EC 5.3.1.12). Catalysed by glucuronate isomerase: uxaC (ACNOHN_17195).
  D-Galacturonate <=> D-Tagaturonate (R01983, EC 5.3.1.12). Catalysed by glucuronate isomerase: uxaC.
  L-Xylulose 1-phosphate <=> Glycerone phosphate + Glycolaldehyde (R01785, EC 4.1.2.19). Catalysed by rhamnulose-1-phosphate aldolase: rhaD (ACNOHN_01870).
  D-Xylose <=> D-Xylulose (R01432, EC 5.3.1.5). Catalysed by xylose isomerase: xylA (ACNOHN_17095).

Name of this pathway: Pentose and glucuronate interconversions - Bacteroides zhangwenhongii
KEGG pathway bza00040
Class: Metabolism > Carbohydrate metabolism
